Nitrate reduction (assimilation) in Paenilisteria rocourtiae

Class: Nitrogen metabolism. Proteins placed by automatic annotation (unreviewed entries).

Other members. Genes: DFP96_105170 (A0A4R6ZM89)
